Gut microbiome atlas model msp_0599: Citrate cycle (TCA cycle)
Organism: unclassified Prevotella (metagenomic species pangenome msp_0599)
5 reactions.
The model file names no subsystems; reactions are grouped by the subsystem or pathway that their identifiers have in BiGG, VMH, KEGG or MetaCyc, so a group may be only a fragment of its pathway.

1. (S)-malate:NAD+ oxidoreductase (rxn00248), EC 1.1.1.37
   NAD + L-Malate ⇌ NADH + Oxaloacetate + H+  (cytosol)

2. Pyruvate:carbon-dioxide ligase (ADP-forming) (rxn00250), EC 6.4.1.1
   ATP + Pyruvate + H2CO3 ⇌ ADP + Phosphate + Oxaloacetate + H+  (cytosol)

3. (S)-Malate hydro-lyase (rxn00799), EC 4.2.1.2
   L-Malate ⇌ H2O + Fumarate  (cytosol)

4. Succinate:ubiquinone oxidoreductase (rxn06109), EC 1.3.5.1
   Succinate + Q ⇌ Fumarate + QH2  (cytosol)

5. 2-oxoglutarate:ferredoxin oxidoreductase (decarboxylating) (rxn14048), EC 1.2.7.3
   CoA + 2-Oxoglutarate + 2 Oxidizedferredoxin → CO2 + 2 H+ + Succinyl-CoA + 2 Reducedferredoxin  (cytosol)